# Tryptophan metabolism - Thioalkalivibrio nitratireducens
KEGG pathway tni00380
Organism: Thioalkalivibrio nitratireducens (Prokaryotes > Bacteria > other Gammaproteobacteria > Thioalkalivibrio)
The steps and any description are KEGG's general ones. This genome's genes are matched to them by orthology.
Class: Metabolism > Amino acid metabolism

## Reactions
  3-Hydroxyanthranilate => Cinnavalininate. 2 3-Hydroxyanthranilate + 4 Oxygen <=> Cinnavalininate + 2 Superoxide + 2 Hydrogen peroxide + 2 H+ (R02670, EC 1.11.1.21). Catalysed by catalase-peroxidase: katG_[H] (TVNIR_3685).
  2-Oxoadipate => Glutaryl-CoA. 2-Oxoadipate + CoA + NAD+ <=> Glutaryl-CoA + CO2 + NADH + H+ (R01933, EC 1.2.1.-). Catalysed by dihydrolipoyl dehydrogenase: lpdA_[H] (TVNIR_2664), lpd_[H] (TVNIR_3402); 2-oxoglutarate dehydrogenase E2 component (dihydrolipoamide succinyltransferase): sucB_[H] (TVNIR_3783).
  Crotonoyl-CoA => (S)-3-Hydroxybutanoyl-CoA. (S)-3-Hydroxybutanoyl-CoA <=> Crotonoyl-CoA + H2O (R03026, EC 4.2.1.17). Catalysed by 3-hydroxyacyl-CoA dehydrogenase / enoyl-CoA hydratase / 3-hydroxybutyryl-CoA epimerase: fadJ_[H] (TVNIR_1036).
  (S)-3-Hydroxybutanoyl-CoA => Acetoacetyl-CoA. (S)-3-Hydroxybutanoyl-CoA + NAD+ <=> Acetoacetyl-CoA + NADH + H+ (R01975, EC 1.1.1.35). Catalysed by 3-hydroxyacyl-CoA dehydrogenase / enoyl-CoA hydratase / 3-hydroxybutyryl-CoA epimerase: fadJ_[H].
  Acetoacetyl-CoA => Acetyl-CoA. 2 Acetyl-CoA <=> CoA + Acetoacetyl-CoA (R00238, EC 2.3.1.9). Catalysed by acetyl-CoA C-acetyltransferase: pcaF_[H] (TVNIR_1035), phbA_[H] (TVNIR_1242).
